L-methionine biosynthesis via salvage pathway in Kingella oralis ATCC 51147

Class: Amino-acid biosynthesis. Proteins placed by automatic annotation (unreviewed entries).

Sub-pathway: S-methyl-5-thio-alpha-D-ribose 1-phosphate from S-methyl-5'-thioadenosine (hydrolase route)
Step 1 of 2: adenosylhomocysteine nucleosidase (EC 3.2.2.9); methylthioadenosine nucleosidase (EC 3.2.2.16). Genes: mtnN (GCWU000324_00789, C4GF75)
  S-methyl-5'-thioadenosine + H2O = 5-(methylsulfanyl)-D-ribose + adenine [RHEA:13617]
  S-adenosyl-L-homocysteine + H2O = S-(5-deoxy-D-ribos-5-yl)-L-homocysteine + adenine [RHEA:17805]
  5'-deoxyadenosine + H2O = 5-deoxy-D-ribose + adenine [RHEA:29859]
